AGORA2 Eggerthella lenta 11C: Fatty acid synthesis
Organism: Eggerthella lenta 11C
96 reactions and 30 genes.

1. 3-oxoacyl-[acyl-carrier-protein] synthase (n-C10:0) (3OAS100), EC 2.3.1.41
   H+ + Malonyl-[acyl-carrier protein] + Octanoyl-ACP (n-C8:0ACP) → 3-Oxodecanoyl-[acyl-carrier protein] + acyl carrier protein + CO2  (cytosol)
   Genes: ((Eggerthella_lenta_11C.CDS.957 or Eggerthella_lenta_11C.CDS.957_CDS) and (Eggerthella_lenta_11C.CDS.1721_CDS or Eggerthella_lenta_11C.CDS.1721)) or (Eggerthella_lenta_11C.CDS.2079_CDS or Eggerthella_lenta_11C.CDS.2079)

2. 3-oxoacyl-[acyl-carrier-protein] reductase (n-C10:0) (3OAR100), EC 1.1.1.100
   3-Oxodecanoyl-[acyl-carrier protein] + H+ + NADPH ⇌ (R)-3-Hydroxydecanoyl-[acyl-carrier protein] + NADP+  (cytosol)
   Genes: Eggerthella_lenta_11C.CDS.2736 or Eggerthella_lenta_11C.CDS.2736_CDS or Eggerthella_lenta_11C.CDS.1534 or Eggerthella_lenta_11C.CDS.1722_CDS or Eggerthella_lenta_11C.CDS.1534_CDS or Eggerthella_lenta_11C.CDS.1722

3. 10-methyl-undecanoyl-ACPmalonyl-[acyl-carrier-protein] C-acyltransferase (decarboxylating) (3OAS10M11), EC 2.3.1.41
   10-methyl-undecanoyl-ACP + H+ + Malonyl-[acyl-carrier protein] → 12-methyl-3-oxo-tridecanoyl-ACP + acyl carrier protein + CO2  (cytosol)
   Genes: (Eggerthella_lenta_11C.CDS.1721_CDS or Eggerthella_lenta_11C.CDS.1721) and (Eggerthella_lenta_11C.CDS.957 or Eggerthella_lenta_11C.CDS.957_CDS)

4. 12-methyl-3-oxo-tridecanoyl-ACPNADP+ oxidoreductase (3OAR12M13), EC 1.1.1.100
   12-methyl-3-oxo-tridecanoyl-ACP + H+ + NADPH ⇌ 12-methyl-3-hydroxy-tridecanoyl-ACP + NADP+  (cytosol)
   Genes: Eggerthella_lenta_11C.CDS.1722 or Eggerthella_lenta_11C.CDS.1722_CDS or Eggerthella_lenta_11C.CDS.1534_CDS or Eggerthella_lenta_11C.CDS.2736 or Eggerthella_lenta_11C.CDS.2736_CDS or Eggerthella_lenta_11C.CDS.1534

5. 3-oxoacyl-[acyl-carrier-protein] synthase (n-C12:0) (3OAS120), EC 2.3.1.41
   Decanoyl-ACP (n-C10:0ACP) + H+ + Malonyl-[acyl-carrier protein] → 3-Oxododecanoyl-[acyl-carrier protein] + acyl carrier protein + CO2  (cytosol)
   Genes: ((Eggerthella_lenta_11C.CDS.1721_CDS or Eggerthella_lenta_11C.CDS.1721) and (Eggerthella_lenta_11C.CDS.957_CDS or Eggerthella_lenta_11C.CDS.957)) or (Eggerthella_lenta_11C.CDS.2079 or Eggerthella_lenta_11C.CDS.2079_CDS)

6. 3-oxoacyl-[acyl-carrier-protein] reductase (n-C12:0) (3OAR120), EC 1.1.1.100
   3-Oxododecanoyl-[acyl-carrier protein] + H+ + NADPH ⇌ (R)-3-Hydroxydodecanoyl-[acyl-carrier protein] + NADP+  (cytosol)
   Genes: Eggerthella_lenta_11C.CDS.1722 or Eggerthella_lenta_11C.CDS.1722_CDS or Eggerthella_lenta_11C.CDS.1534_CDS or Eggerthella_lenta_11C.CDS.2736_CDS or Eggerthella_lenta_11C.CDS.1534 or Eggerthella_lenta_11C.CDS.2736

7. 12-methyl-tridecanoyl-ACPmalonyl-[acyl-carrier-protein] C-acyltransferase (decarboxylating) (3OAS12M13), EC 2.3.1.41
   12-methyl-tridecanoyl-ACP + H+ + Malonyl-[acyl-carrier protein] → 14-methyl-3-oxo-pentadecanoyl-ACP + acyl carrier protein + CO2  (cytosol)
   Genes: (Eggerthella_lenta_11C.CDS.957 or Eggerthella_lenta_11C.CDS.957_CDS) and (Eggerthella_lenta_11C.CDS.1721 or Eggerthella_lenta_11C.CDS.1721_CDS)

8. 14-methyl-3-oxo-pentadecanoyl-ACPNADP+ oxidoreductase (3OAR14M15), EC 1.1.1.100
   14-methyl-3-oxo-pentadecanoyl-ACP + H+ + NADPH ⇌ 14-methyl-3-hydroxy-pentadecanoyl-ACP + NADP+  (cytosol)
   Genes: Eggerthella_lenta_11C.CDS.1534 or Eggerthella_lenta_11C.CDS.2736_CDS or Eggerthella_lenta_11C.CDS.2736 or Eggerthella_lenta_11C.CDS.1722_CDS or Eggerthella_lenta_11C.CDS.1534_CDS or Eggerthella_lenta_11C.CDS.1722

9. 3-oxoacyl-[acyl-carrier-protein] synthase (n-C14:0) (3OAS140), EC 2.3.1.41
   Dodecanoyl-ACP (n-C12:0ACP) + H+ + Malonyl-[acyl-carrier protein] → 3-Oxotetradecanoyl-[acyl-carrier protein] + acyl carrier protein + CO2  (cytosol)
   Genes: ((Eggerthella_lenta_11C.CDS.957 or Eggerthella_lenta_11C.CDS.957_CDS) and (Eggerthella_lenta_11C.CDS.1721_CDS or Eggerthella_lenta_11C.CDS.1721)) or (Eggerthella_lenta_11C.CDS.2079 or Eggerthella_lenta_11C.CDS.2079_CDS)

10. 3-oxoacyl-[acyl-carrier-protein] reductase (n-C14:0) (3OAR140), EC 1.1.1.100
   3-Oxotetradecanoyl-[acyl-carrier protein] + H+ + NADPH ⇌ (R)-3-Hydroxytetradecanoyl-[acyl-carrier protein] + NADP+  (cytosol)
   Genes: Eggerthella_lenta_11C.CDS.2736 or Eggerthella_lenta_11C.CDS.1534 or Eggerthella_lenta_11C.CDS.2736_CDS or Eggerthella_lenta_11C.CDS.1722_CDS or Eggerthella_lenta_11C.CDS.1534_CDS or Eggerthella_lenta_11C.CDS.1722

11. 3-oxoacyl-[acyl-carrier-protein] synthase (n-C16:0) (3OAS160), EC 2.3.1.41
   H+ + Malonyl-[acyl-carrier protein] + Myristoyl-ACP (n-C14:0ACP) → 3-Oxohexadecanoyl-[acyl-carrier protein] + acyl carrier protein + CO2  (cytosol)
   Genes: ((Eggerthella_lenta_11C.CDS.1721 or Eggerthella_lenta_11C.CDS.1721_CDS) and (Eggerthella_lenta_11C.CDS.957 or Eggerthella_lenta_11C.CDS.957_CDS)) or (Eggerthella_lenta_11C.CDS.2079 or Eggerthella_lenta_11C.CDS.2079_CDS)

12. 3-oxoacyl-[acyl-carrier-protein] reductase (n-C16:0) (3OAR160), EC 1.1.1.100
   3-Oxohexadecanoyl-[acyl-carrier protein] + H+ + NADPH ⇌ R-3-hydroxypalmitoyl-[acyl-carrier protein] + NADP+  (cytosol)
   Genes: Eggerthella_lenta_11C.CDS.2736 or Eggerthella_lenta_11C.CDS.2736_CDS or Eggerthella_lenta_11C.CDS.1534 or Eggerthella_lenta_11C.CDS.1722_CDS or Eggerthella_lenta_11C.CDS.1534_CDS or Eggerthella_lenta_11C.CDS.1722

13. 3-oxoacyl-[acyl-carrier-protein] synthase (n-C18:0) (3OAS180), EC 2.3.1.41
   H+ + Malonyl-[acyl-carrier protein] + Palmitoyl-ACP (n-C16:0ACP) → 3-Oxooctadecanoyl-[acyl-carrier protein] + acyl carrier protein + CO2  (cytosol)
   Genes: (Eggerthella_lenta_11C.CDS.1721_CDS or Eggerthella_lenta_11C.CDS.1721) and (Eggerthella_lenta_11C.CDS.957 or Eggerthella_lenta_11C.CDS.957_CDS)

14. 3-oxoacyl-[acyl-carrier-protein] reductase (n-C18:0) (3OAR180), EC 1.1.1.100
   3-Oxooctadecanoyl-[acyl-carrier protein] + H+ + NADPH ⇌ (R)-3-Hydroxyoctadecanoyl-[acyl-carrier protein] + NADP+  (cytosol)
   Genes: Eggerthella_lenta_11C.CDS.2736 or Eggerthella_lenta_11C.CDS.2736_CDS or Eggerthella_lenta_11C.CDS.1534 or Eggerthella_lenta_11C.CDS.1722_CDS or Eggerthella_lenta_11C.CDS.1534_CDS or Eggerthella_lenta_11C.CDS.1722

15. 2-methylpropionyl-ACPmalonyl-[acyl-carrier-protein] C-acyltransferase (decarboxylating) (3OAS2M3), EC 2.3.1.41
   2-methylpropionyl-ACP,isobutyryl-ACP + H+ + Malonyl-[acyl-carrier protein] → 4-methyl-3-oxo-pentanoyl-ACP + acyl carrier protein + CO2  (cytosol)
   Genes: (Eggerthella_lenta_11C.CDS.957_CDS or Eggerthella_lenta_11C.CDS.957) and (Eggerthella_lenta_11C.CDS.1721 or Eggerthella_lenta_11C.CDS.1721_CDS)

16. 4-methyl-3-oxo-pentanoyl-ACPNADP+ oxidoreductase (3OAR4M5), EC 1.1.1.100
   4-methyl-3-oxo-pentanoyl-ACP + H+ + NADPH ⇌ 4-methyl-3-hydroxy-pentanoyl-ACP + NADP+  (cytosol)
   Genes: Eggerthella_lenta_11C.CDS.1722 or Eggerthella_lenta_11C.CDS.1722_CDS or Eggerthella_lenta_11C.CDS.1534_CDS or Eggerthella_lenta_11C.CDS.2736 or Eggerthella_lenta_11C.CDS.2736_CDS or Eggerthella_lenta_11C.CDS.1534

17. 3-methylbutanoyl-ACPmalonyl-[acyl-carrier-protein] C-acyltransferase (decarboxylating) (3OAS3M4), EC 2.3.1.41
   3-methylbutanoyl-ACP,isovaleryl-ACP + H+ + Malonyl-[acyl-carrier protein] → 5-methyl-3-oxo-hexanoyl-ACP + acyl carrier protein + CO2  (cytosol)
   Genes: (Eggerthella_lenta_11C.CDS.1721_CDS or Eggerthella_lenta_11C.CDS.1721) and (Eggerthella_lenta_11C.CDS.957_CDS or Eggerthella_lenta_11C.CDS.957)

18. 5-methyl-3-oxo-hexanoyl-ACPNADP+ oxidoreductase (3OAR5M6), EC 1.1.1.100
   5-methyl-3-oxo-hexanoyl-ACP + H+ + NADPH ⇌ 5-methyl-3-hydroxy-hexanoyl-ACP + NADP+  (cytosol)
   Genes: Eggerthella_lenta_11C.CDS.1722 or Eggerthella_lenta_11C.CDS.1534_CDS or Eggerthella_lenta_11C.CDS.1722_CDS or Eggerthella_lenta_11C.CDS.2736_CDS or Eggerthella_lenta_11C.CDS.1534 or Eggerthella_lenta_11C.CDS.2736

19. 5-methyl-3-hydroxy-hexanoyl-ACP hydro-lyase (3HAD5M6), EC 4.2.1.59
   5-methyl-3-hydroxy-hexanoyl-ACP → 5-methyl-trans-hex-2-enoyl-ACP + H2O  (cytosol)

20. 5-methyl-trans-hex-2-enoyl-ACPNAD+ oxidoreductase (A-specific) (EAR5M6x), EC 1.3.1.9
   5-methyl-trans-hex-2-enoyl-ACP + H+ + NADH → 5-methyl-hexanoyl-ACP + NAD+  (cytosol)

21. 5-methyl-hexanoyl-ACPmalonyl-[acyl-carrier-protein] C-acyltransferase (decarboxylating) (3OAS5M6), EC 2.3.1.41
   5-methyl-hexanoyl-ACP + H+ + Malonyl-[acyl-carrier protein] → 7-methyl-3-oxo-octanoyl-ACP + acyl carrier protein + CO2  (cytosol)
   Genes: (Eggerthella_lenta_11C.CDS.957 or Eggerthella_lenta_11C.CDS.957_CDS) and (Eggerthella_lenta_11C.CDS.1721 or Eggerthella_lenta_11C.CDS.1721_CDS)

22. 7-methyl-3-oxo-octanoyl-ACPNADP+ oxidoreductase (3OAR7M8), EC 1.1.1.100
   7-methyl-3-oxo-octanoyl-ACP + H+ + NADPH ⇌ 7-methyl-3-hydroxy-octanoyl-ACP + NADP+  (cytosol)
   Genes: Eggerthella_lenta_11C.CDS.1722 or Eggerthella_lenta_11C.CDS.1722_CDS or Eggerthella_lenta_11C.CDS.1534_CDS or Eggerthella_lenta_11C.CDS.1534 or Eggerthella_lenta_11C.CDS.2736_CDS or Eggerthella_lenta_11C.CDS.2736

23. 7-methyl-3-hydroxy-octanoyl-ACP hydro-lyase (3HAD7M8), EC 4.2.1.59
   7-methyl-3-hydroxy-octanoyl-ACP → 7-methyl-trans-oct-2-enoyl-ACP + H2O  (cytosol)

24. 7-methyl-trans-oct-2-enoyl-ACPNAD+ oxidoreductase (A-specific) (EAR7M8x), EC 1.3.1.9
   7-methyl-trans-oct-2-enoyl-ACP + H+ + NADH → 7-methyl-octanoyl-ACP + NAD+  (cytosol)

25. 7-methyl-octanoyl-ACPmalonyl-[acyl-carrier-protein] C-acyltransferase (decarboxylating) (3OAS7M8), EC 2.3.1.41
   7-methyl-octanoyl-ACP + H+ + Malonyl-[acyl-carrier protein] → 9-methyl-3-oxo-decanoyl-ACP + acyl carrier protein + CO2  (cytosol)
   Genes: (Eggerthella_lenta_11C.CDS.957 or Eggerthella_lenta_11C.CDS.957_CDS) and (Eggerthella_lenta_11C.CDS.1721_CDS or Eggerthella_lenta_11C.CDS.1721)

26. 9-methyl-3-oxo-decanoyl-ACPNADP+ oxidoreductase (3OAR9M10), EC 1.1.1.100
   9-methyl-3-oxo-decanoyl-ACP + H+ + NADPH ⇌ 9-methyl-3-hydroxy-decanoyl-ACP + NADP+  (cytosol)
   Genes: Eggerthella_lenta_11C.CDS.2736 or Eggerthella_lenta_11C.CDS.2736_CDS or Eggerthella_lenta_11C.CDS.1534 or Eggerthella_lenta_11C.CDS.1722 or Eggerthella_lenta_11C.CDS.1534_CDS or Eggerthella_lenta_11C.CDS.1722_CDS

27. 9-methyl-3-hydroxy-decanoyl-ACP hydro-lyase (3HAD9M10), EC 4.2.1.59
   9-methyl-3-hydroxy-decanoyl-ACP → 9-methyl-trans-dec-2-enoyl-ACP + H2O  (cytosol)

28. 9-methyl-trans-dec-2-enoyl-ACPNAD+ oxidoreductase (A-specific) (EAR9M10x), EC 1.3.1.9
   9-methyl-trans-dec-2-enoyl-ACP + H+ + NADH → 9-methyl-decanoyl-ACP + NAD+  (cytosol)

29. 9-methyl-decanoyl-ACPmalonyl-[acyl-carrier-protein] C-acyltransferase (decarboxylating) (3OAS9M10), EC 2.3.1.41
   9-methyl-decanoyl-ACP + H+ + Malonyl-[acyl-carrier protein] → 11-methyl-3-oxo-dodecanoyl-ACP + acyl carrier protein + CO2  (cytosol)
   Genes: (Eggerthella_lenta_11C.CDS.957_CDS or Eggerthella_lenta_11C.CDS.957) and (Eggerthella_lenta_11C.CDS.1721_CDS or Eggerthella_lenta_11C.CDS.1721)

30. 11-methyl-3-oxo-dodecanoyl-ACPNADP+ oxidoreductase (3OAR11M12), EC 1.1.1.100
   11-methyl-3-oxo-dodecanoyl-ACP + H+ + NADPH ⇌ 11-methyl-3-hydroxy-dodecanoyl-ACP + NADP+  (cytosol)
   Genes: Eggerthella_lenta_11C.CDS.1722 or Eggerthella_lenta_11C.CDS.1722_CDS or Eggerthella_lenta_11C.CDS.1534_CDS or Eggerthella_lenta_11C.CDS.2736 or Eggerthella_lenta_11C.CDS.1534 or Eggerthella_lenta_11C.CDS.2736_CDS

31. 11-methyl-3-hydroxy-dodecanoyl-ACP hydro-lyase (3HAD11M12), EC 4.2.1.59
   11-methyl-3-hydroxy-dodecanoyl-ACP → 11-methyl-trans-dodec-2-enoyl-ACP + H2O  (cytosol)

32. 11-methyl-trans-dodec-2-enoyl-ACPNAD+ oxidoreductase (A-specific) (EAR11M12x), EC 1.3.1.9
   11-methyl-trans-dodec-2-enoyl-ACP + H+ + NADH → 11-methyl-dodecanoyl-ACP + NAD+  (cytosol)

33. 11-methyl-dodecanoyl-ACPmalonyl-[acyl-carrier-protein] C-acyltransferase (decarboxylating) (3OAS11M12), EC 2.3.1.41
   11-methyl-dodecanoyl-ACP + H+ + Malonyl-[acyl-carrier protein] → 13-methyl-3-oxo-tetra-decanoyl-ACP + acyl carrier protein + CO2  (cytosol)
   Genes: (Eggerthella_lenta_11C.CDS.957 or Eggerthella_lenta_11C.CDS.957_CDS) and (Eggerthella_lenta_11C.CDS.1721 or Eggerthella_lenta_11C.CDS.1721_CDS)

34. 13-methyl-3-oxo-tetra-decanoyl-ACPNADP+ oxidoreductase (3OAR13M14), EC 1.1.1.100
   13-methyl-3-oxo-tetra-decanoyl-ACP + H+ + NADPH ⇌ 13-methyl-3-hydroxy-tetra-decanoyl-ACP + NADP+  (cytosol)
   Genes: Eggerthella_lenta_11C.CDS.1722 or Eggerthella_lenta_11C.CDS.1722_CDS or Eggerthella_lenta_11C.CDS.1534_CDS or Eggerthella_lenta_11C.CDS.2736 or Eggerthella_lenta_11C.CDS.1534 or Eggerthella_lenta_11C.CDS.2736_CDS

35. 13-methyl-3-hydroxy-tetra-decanoyl-ACP hydro-lyase (3HAD13M14), EC 4.2.1.59
   13-methyl-3-hydroxy-tetra-decanoyl-ACP → 13-methyl-trans-tetra-dec-2-enoyl-ACP + H2O  (cytosol)

36. 13-methyl-trans-tetra-dec-2-enoyl-ACPNAD+ oxidoreductase (A-specific) (EAR13M14x), EC 1.3.1.9
   13-methyl-trans-tetra-dec-2-enoyl-ACP + H+ + NADH → 13-methyl-tetra-decanoyl-ACP + NAD+  (cytosol)

37. 13-methyl-tetra-decanoyl-ACPmalonyl-[acyl-carrier-protein] C-acyltransferase (decarboxylating) (3OAS13M14), EC 2.3.1.41
   13-methyl-tetra-decanoyl-ACP + H+ + Malonyl-[acyl-carrier protein] → 15-methyl-3-oxo-hexa-decanoyl-ACP + acyl carrier protein + CO2  (cytosol)
   Genes: (Eggerthella_lenta_11C.CDS.1721_CDS or Eggerthella_lenta_11C.CDS.1721) and (Eggerthella_lenta_11C.CDS.957 or Eggerthella_lenta_11C.CDS.957_CDS)

38. 15-methyl-3-oxo-hexa-decanoyl-ACPNADP+ oxidoreductase (3OAR15M16), EC 1.1.1.100
   15-methyl-3-oxo-hexa-decanoyl-ACP + H+ + NADPH ⇌ 15-methyl-3-hydroxy-hexa-decanoyl-ACP + NADP+  (cytosol)
   Genes: Eggerthella_lenta_11C.CDS.2736 or Eggerthella_lenta_11C.CDS.2736_CDS or Eggerthella_lenta_11C.CDS.1534 or Eggerthella_lenta_11C.CDS.1722 or Eggerthella_lenta_11C.CDS.1722_CDS or Eggerthella_lenta_11C.CDS.1534_CDS

39. 15-methyl-3-hydroxy-hexa-decanoyl-ACP hydro-lyase (3HAD15M16), EC 4.2.1.59
   15-methyl-3-hydroxy-hexa-decanoyl-ACP → 15-methyl-trans-hexa-dec-2-enoyl-ACP + H2O  (cytosol)

40. 15-methyl-trans-hexa-dec-2-enoyl-ACPNAD+ oxidoreductase (A-specific) (EAR15M16x), EC 1.3.1.9
   15-methyl-trans-hexa-dec-2-enoyl-ACP + H+ + NADH → 15-methyl-hexa-decanoyl-ACP + NAD+  (cytosol)

41. 4-methyl-3-oxo-hexanoyl-ACPmalonyl-[acyl-carrier-protein] C-acyltransferase (decarboxylating) (3OAS4M3O6), EC 2.3.1.41
   2-methylbutanoyl-ACP,2-methylbutyryl-ACP + H+ + Malonyl-[acyl-carrier protein] → 4-methyl-3-oxo-hexanoyl-ACP + acyl carrier protein + CO2  (cytosol)
   Genes: (Eggerthella_lenta_11C.CDS.957_CDS or Eggerthella_lenta_11C.CDS.957) and (Eggerthella_lenta_11C.CDS.1721_CDS or Eggerthella_lenta_11C.CDS.1721)

42. 4-methyl-3-oxo-hexanoyl-ACPNADP+ oxidoreductase (3OAR4M6), EC 1.1.1.100
   4-methyl-3-oxo-hexanoyl-ACP + H+ + NADPH ⇌ 4-methyl-3-hydroxy-hexanoyl-ACP + NADP+  (cytosol)
   Genes: Eggerthella_lenta_11C.CDS.2736_CDS or Eggerthella_lenta_11C.CDS.1534 or Eggerthella_lenta_11C.CDS.2736 or Eggerthella_lenta_11C.CDS.1534_CDS or Eggerthella_lenta_11C.CDS.1722_CDS or Eggerthella_lenta_11C.CDS.1722

43. 4-methyl-3-hydroxy-hexanoyl-ACP hydro-lyase (3HAD4M6), EC 4.2.1.59
   4-methyl-3-hydroxy-hexanoyl-ACP → 4-methyl-trans-hex-2-enoyl-ACP + H2O  (cytosol)

44. 4-methyl-trans-hex-2-enoyl-ACPNAD+ oxidoreductase (A-specific) (EAR4M6x), EC 1.3.1.9
   4-methyl-trans-hex-2-enoyl-ACP + H+ + NADH → 4-methyl-hexanoyl-ACP + NAD+  (cytosol)

45. 4-methyl-hexanoyl-ACPmalonyl-[acyl-carrier-protein] C-acyltransferase (decarboxylating) (3OAS4M6), EC 2.3.1.41
   4-methyl-hexanoyl-ACP + H+ + Malonyl-[acyl-carrier protein] → 6-methyl-3-oxo-octanoyl-ACP + acyl carrier protein + CO2  (cytosol)
   Genes: (Eggerthella_lenta_11C.CDS.957 or Eggerthella_lenta_11C.CDS.957_CDS) and (Eggerthella_lenta_11C.CDS.1721 or Eggerthella_lenta_11C.CDS.1721_CDS)

46. 6-methyl-3-oxo-octanoyl-ACPNADP+ oxidoreductase (3OAR6M8), EC 1.1.1.100
   6-methyl-3-oxo-octanoyl-ACP + H+ + NADPH ⇌ 6-methyl-3-hydroxy-octanoyl-ACP + NADP+  (cytosol)
   Genes: Eggerthella_lenta_11C.CDS.1722 or Eggerthella_lenta_11C.CDS.1722_CDS or Eggerthella_lenta_11C.CDS.1534_CDS or Eggerthella_lenta_11C.CDS.2736_CDS or Eggerthella_lenta_11C.CDS.1534 or Eggerthella_lenta_11C.CDS.2736

47. 6-methyl-3-hydroxy-octanoyl-ACP hydro-lyase (3HAD6M8), EC 4.2.1.59
   6-methyl-3-hydroxy-octanoyl-ACP → 6-methyl-trans-oct-2-enoyl-ACP + H2O  (cytosol)

48. 6-methyl-trans-oct-2-enoyl-ACPNAD+ oxidoreductase (A-specific) (EAR6M8x), EC 1.3.1.9
   6-methyl-trans-oct-2-enoyl-ACP + H+ + NADH → 6-methyl-octanoyl-ACP + NAD+  (cytosol)

49. 6-methyl-octanoyl-ACPmalonyl-[acyl-carrier-protein] C-acyltransferase (decarboxylating) (3OAS6M8), EC 2.3.1.41
   6-methyl-octanoyl-ACP + H+ + Malonyl-[acyl-carrier protein] → 8-methyl-3-oxo-decanoyl-ACP + acyl carrier protein + CO2  (cytosol)
   Genes: (Eggerthella_lenta_11C.CDS.957_CDS or Eggerthella_lenta_11C.CDS.957) and (Eggerthella_lenta_11C.CDS.1721 or Eggerthella_lenta_11C.CDS.1721_CDS)

50. 8-methyl-3-oxo-decanoyl-ACPNADP+ oxidoreductase (3OAR8M10), EC 1.1.1.100
   8-methyl-3-oxo-decanoyl-ACP + H+ + NADPH ⇌ 8-methyl-3-hydroxy-decanoyl-ACP + NADP+  (cytosol)
   Genes: Eggerthella_lenta_11C.CDS.1722 or Eggerthella_lenta_11C.CDS.1534_CDS or Eggerthella_lenta_11C.CDS.1722_CDS or Eggerthella_lenta_11C.CDS.1534 or Eggerthella_lenta_11C.CDS.2736_CDS or Eggerthella_lenta_11C.CDS.2736

51. 8-methyl-3-hydroxy-decanoyl-ACP hydro-lyase (3HAD8M10), EC 4.2.1.59
   8-methyl-3-hydroxy-decanoyl-ACP → 8-methyl-trans-dec-2-enoyl-ACP + H2O  (cytosol)

52. 8-methyl-trans-dec-2-enoyl-ACPNAD+ oxidoreductase (A-specific) (EAR8M10x), EC 1.3.1.9
   8-methyl-trans-dec-2-enoyl-ACP + H+ + NADH → 8-methyl-decanoyl-ACP + NAD+  (cytosol)

53. 8-methyl-decanoyl-ACPmalonyl-[acyl-carrier-protein] C-acyltransferase (decarboxylating) (3OAS8M10), EC 2.3.1.41
   8-methyl-decanoyl-ACP + H+ + Malonyl-[acyl-carrier protein] → 10-methyl-3-oxo-dodecanoyl-ACP + acyl carrier protein + CO2  (cytosol)
   Genes: (Eggerthella_lenta_11C.CDS.957 or Eggerthella_lenta_11C.CDS.957_CDS) and (Eggerthella_lenta_11C.CDS.1721_CDS or Eggerthella_lenta_11C.CDS.1721)

54. 10-methyl-3-oxo-dodecanoyl-ACPNADP+ oxidoreductase (3OAR10M12), EC 1.1.1.100
   10-methyl-3-oxo-dodecanoyl-ACP + H+ + NADPH ⇌ 10-methyl-3-hydroxy-dodecanoyl-ACP + NADP+  (cytosol)
   Genes: Eggerthella_lenta_11C.CDS.2736 or Eggerthella_lenta_11C.CDS.1534 or Eggerthella_lenta_11C.CDS.2736_CDS or Eggerthella_lenta_11C.CDS.1534_CDS or Eggerthella_lenta_11C.CDS.1722_CDS or Eggerthella_lenta_11C.CDS.1722

55. 10-methyl-3-hydroxy-dodecanoyl-ACP hydro-lyase (3HAD10M12), EC 4.2.1.59
   10-methyl-3-hydroxy-dodecanoyl-ACP → 10-methyl-trans-dodec-2-enoyl-ACP + H2O  (cytosol)

56. 10-methyl-trans-dodec-2-enoyl-ACPNAD+ oxidoreductase (A-specific) (EAR10M12x), EC 1.3.1.9
   10-methyl-trans-dodec-2-enoyl-ACP + H+ + NADH → 10-methyl-dodecanoyl-ACP + NAD+  (cytosol)

57. 10-methyl-dodecanoyl-ACPmalonyl-[acyl-carrier-protein] C-acyltransferase (decarboxylating) (3OAS10M12), EC 2.3.1.41
   10-methyl-dodecanoyl-ACP + H+ + Malonyl-[acyl-carrier protein] → 12-methyl-3-oxo-tetra-decanoyl-ACP + acyl carrier protein + CO2  (cytosol)
   Genes: (Eggerthella_lenta_11C.CDS.957 or Eggerthella_lenta_11C.CDS.957_CDS) and (Eggerthella_lenta_11C.CDS.1721 or Eggerthella_lenta_11C.CDS.1721_CDS)

58. 12-methyl-3-oxo-tetra-decanoyl-ACPNADP+ oxidoreductase (3OAR12M14), EC 1.1.1.100
   12-methyl-3-oxo-tetra-decanoyl-ACP + H+ + NADPH ⇌ 12-methyl-3-hydroxy-tetra-decanoyl-ACP + NADP+  (cytosol)
   Genes: Eggerthella_lenta_11C.CDS.2736 or Eggerthella_lenta_11C.CDS.2736_CDS or Eggerthella_lenta_11C.CDS.1534 or Eggerthella_lenta_11C.CDS.1534_CDS or Eggerthella_lenta_11C.CDS.1722_CDS or Eggerthella_lenta_11C.CDS.1722

59. 12-methyl-3-hydroxy-tetra-decanoyl-ACP hydro-lyase (3HAD12M14), EC 4.2.1.59
   12-methyl-3-hydroxy-tetra-decanoyl-ACP → 12-methyl-trans-tetra-dec-2-enoyl-ACP + H2O  (cytosol)

60. 12-methyl-trans-tetra-dec-2-enoyl-ACPNAD+ oxidoreductase (A-specific) (EAR12M14x), EC 1.3.1.9
   12-methyl-trans-tetra-dec-2-enoyl-ACP + H+ + NADH → 12-methyl-tetra-decanoyl-ACP + NAD+  (cytosol)

61. 12-methyl-tetra-decanoyl-ACPmalonyl-[acyl-carrier-protein] C-acyltransferase (decarboxylating) (3OAS12M14), EC 2.3.1.41
   12-methyl-tetra-decanoyl-ACP + H+ + Malonyl-[acyl-carrier protein] → 14-methyl-3-oxo-hexa-decanoyl-ACP + acyl carrier protein + CO2  (cytosol)
   Genes: (Eggerthella_lenta_11C.CDS.1721 or Eggerthella_lenta_11C.CDS.1721_CDS) and (Eggerthella_lenta_11C.CDS.957 or Eggerthella_lenta_11C.CDS.957_CDS)

62. 14-methyl-3-oxo-hexa-decanoyl-ACPNADP+ oxidoreductase (3OAR14M16), EC 1.1.1.100
   14-methyl-3-oxo-hexa-decanoyl-ACP + H+ + NADPH ⇌ 14-methyl-3-hydroxy-hexa-decanoyl-ACP + NADP+  (cytosol)
   Genes: Eggerthella_lenta_11C.CDS.1534_CDS or Eggerthella_lenta_11C.CDS.1722_CDS or Eggerthella_lenta_11C.CDS.1722 or Eggerthella_lenta_11C.CDS.2736 or Eggerthella_lenta_11C.CDS.2736_CDS or Eggerthella_lenta_11C.CDS.1534

63. 14-methyl-3-hydroxy-hexa-decanoyl-ACP hydro-lyase (3HAD14M16), EC 4.2.1.59
   14-methyl-3-hydroxy-hexa-decanoyl-ACP → 14-methyl-trans-hexa-dec-2-enoyl-ACP + H2O  (cytosol)

64. 14-methyl-trans-hexa-dec-2-enoyl-ACPNAD+ oxidoreductase (A-specific) (EAR14M16x), EC 1.3.1.9
   14-methyl-trans-hexa-dec-2-enoyl-ACP + H+ + NADH → 14-methyl-hexa-decanoyl-ACP + NAD+  (cytosol)

65. 4-methyl-pentanoyl-ACPmalonyl-[acyl-carrier-protein] C-acyltransferase (decarboxylating) (3OAS4M5), EC 2.3.1.41
   4-methyl-pentanoyl-ACP + H+ + Malonyl-[acyl-carrier protein] → 6-methyl-3-oxo-heptanoyl-ACP + acyl carrier protein + CO2  (cytosol)
   Genes: (Eggerthella_lenta_11C.CDS.1721 or Eggerthella_lenta_11C.CDS.1721_CDS) and (Eggerthella_lenta_11C.CDS.957_CDS or Eggerthella_lenta_11C.CDS.957)

66. 6-methyl-3-oxo-heptanoyl-ACPNADP+ oxidoreductase (3OAR6M7), EC 1.1.1.100
   6-methyl-3-oxo-heptanoyl-ACP + H+ + NADPH ⇌ 6-methyl-3-hydroxy-heptanoyl-ACP + NADP+  (cytosol)
   Genes: Eggerthella_lenta_11C.CDS.2736 or Eggerthella_lenta_11C.CDS.2736_CDS or Eggerthella_lenta_11C.CDS.1534 or Eggerthella_lenta_11C.CDS.1534_CDS or Eggerthella_lenta_11C.CDS.1722_CDS or Eggerthella_lenta_11C.CDS.1722

67. 3-oxoacyl-[acyl-carrier-protein] synthase (n-C6:0) (3OAS60), EC 2.3.1.41
   Butyryl-ACP (n-C4:0ACP) + H+ + Malonyl-[acyl-carrier protein] → 3-Oxohexanoyl-[acyl-carrier protein] + acyl carrier protein + CO2  (cytosol)
   Genes: ((Eggerthella_lenta_11C.CDS.957 or Eggerthella_lenta_11C.CDS.957_CDS) and (Eggerthella_lenta_11C.CDS.1721 or Eggerthella_lenta_11C.CDS.1721_CDS)) or (Eggerthella_lenta_11C.CDS.2079_CDS or Eggerthella_lenta_11C.CDS.2079)

68. 3-oxoacyl-[acyl-carrier-protein] reductase (n-C6:0) (3OAR60), EC 1.1.1.100
   3-Oxohexanoyl-[acyl-carrier protein] + H+ + NADPH ⇌ (R)-3-Hydroxyhexanoyl-[acyl-carrier protein] + NADP+  (cytosol)
   Genes: Eggerthella_lenta_11C.CDS.1722 or Eggerthella_lenta_11C.CDS.1534_CDS or Eggerthella_lenta_11C.CDS.1722_CDS or Eggerthella_lenta_11C.CDS.2736 or Eggerthella_lenta_11C.CDS.2736_CDS or Eggerthella_lenta_11C.CDS.1534

69. 6-methyl-heptanoyl-ACPmalonyl-[acyl-carrier-protein] C-acyltransferase (decarboxylating) (3OAS6M7), EC 2.3.1.41
   6-methyl-heptanoyl-ACP + H+ + Malonyl-[acyl-carrier protein] → 8-methyl-3-oxo-nonanoyl-ACP + acyl carrier protein + CO2  (cytosol)
   Genes: (Eggerthella_lenta_11C.CDS.1721 or Eggerthella_lenta_11C.CDS.1721_CDS) and (Eggerthella_lenta_11C.CDS.957_CDS or Eggerthella_lenta_11C.CDS.957)

70. 8-methyl-3-oxo-nonanoyl-ACPNADP+ oxidoreductase (3OAR8M9), EC 1.1.1.100
   8-methyl-3-oxo-nonanoyl-ACP + H+ + NADPH ⇌ 8-methyl-3-hydroxy-nonanoyl-ACP + NADP+  (cytosol)
   Genes: Eggerthella_lenta_11C.CDS.2736 or Eggerthella_lenta_11C.CDS.2736_CDS or Eggerthella_lenta_11C.CDS.1534 or Eggerthella_lenta_11C.CDS.1722_CDS or Eggerthella_lenta_11C.CDS.1534_CDS or Eggerthella_lenta_11C.CDS.1722

71. 3-oxoacyl-[acyl-carrier-protein] synthase (n-C8:0) (3OAS80), EC 2.3.1.41
   H+ + Hexanoyl-ACP (n-C6:0ACP) + Malonyl-[acyl-carrier protein] → 3-Oxooctanoyl-[acyl-carrier protein] + acyl carrier protein + CO2  (cytosol)
   Genes: ((Eggerthella_lenta_11C.CDS.1721_CDS or Eggerthella_lenta_11C.CDS.1721) and (Eggerthella_lenta_11C.CDS.957_CDS or Eggerthella_lenta_11C.CDS.957)) or (Eggerthella_lenta_11C.CDS.2079_CDS or Eggerthella_lenta_11C.CDS.2079)

72. 3-oxoacyl-[acyl-carrier-protein] reductase (n-C8:0) (3OAR80), EC 1.1.1.100
   3-Oxooctanoyl-[acyl-carrier protein] + H+ + NADPH ⇌ (R)-3-Hydroxyoctanoyl-[acyl-carrier protein] + NADP+  (cytosol)
   Genes: Eggerthella_lenta_11C.CDS.1722 or Eggerthella_lenta_11C.CDS.1722_CDS or Eggerthella_lenta_11C.CDS.1534_CDS or Eggerthella_lenta_11C.CDS.2736_CDS or Eggerthella_lenta_11C.CDS.1534 or Eggerthella_lenta_11C.CDS.2736

73. 8-methyl-nonanoyl-ACPmalonyl-[acyl-carrier-protein] C-acyltransferase (decarboxylating) (3OAS8M9), EC 2.3.1.41
   8-methyl-nonanoyl-ACP + H+ + Malonyl-[acyl-carrier protein] → 10-methyl-3-oxo-undecanoyl-ACP + acyl carrier protein + CO2  (cytosol)
   Genes: (Eggerthella_lenta_11C.CDS.1721_CDS or Eggerthella_lenta_11C.CDS.1721) and (Eggerthella_lenta_11C.CDS.957 or Eggerthella_lenta_11C.CDS.957_CDS)

74. 10-methyl-3-oxo-undecanoyl-ACPNADP+ oxidoreductase (3OAR10M11), EC 1.1.1.100
   10-methyl-3-oxo-undecanoyl-ACP + H+ + NADPH ⇌ 10-methyl-3-hydroxy-undecanoyl-ACP + NADP+  (cytosol)
   Genes: Eggerthella_lenta_11C.CDS.1722 or Eggerthella_lenta_11C.CDS.1534_CDS or Eggerthella_lenta_11C.CDS.1722_CDS or Eggerthella_lenta_11C.CDS.1534 or Eggerthella_lenta_11C.CDS.2736_CDS or Eggerthella_lenta_11C.CDS.2736

75. 3-hydroxyacyl-CoA dehydratase (3-hydroxybutanoyl-CoA) (ECOAH1), EC 4.2.1.17
   (S)-3-hydroxybutanoyl-CoA(4-) ⇌ crotonoyl-CoA(4-) + H2O  (cytosol)
   Genes: Eggerthella_lenta_11C.CDS.402_CDS or Eggerthella_lenta_11C.CDS.402 or Eggerthella_lenta_11C.CDS.433 or Eggerthella_lenta_11C.CDS.433_CDS or Eggerthella_lenta_11C.CDS.965_CDS or Eggerthella_lenta_11C.CDS.965

76. 3-hydroxyacyl-CoA ((R)-3-hydroxybutanoyl-CoA) (ECOAH1R), EC 4.2.1.55
   (R)-3-hydroxybutanoyl-CoA(4-) ⇌ crotonoyl-CoA(4-) + H2O  (cytosol)
   Genes: Eggerthella_lenta_11C.CDS.3264 or Eggerthella_lenta_11C.CDS.3264_CDS

77. 3-hydroxyacyl-CoA dehydratase (3-hydroxyisobutyryl-CoA) (ECOAH12), EC 4.2.1.17
   2-Methylprop-2-enoyl-CoA + H2O → (S)-3-Hydroxyisobutyryl-CoA  (cytosol)
   Genes: Eggerthella_lenta_11C.CDS.433_CDS or Eggerthella_lenta_11C.CDS.965 or Eggerthella_lenta_11C.CDS.965_CDS or Eggerthella_lenta_11C.CDS.402_CDS or Eggerthella_lenta_11C.CDS.433 or Eggerthella_lenta_11C.CDS.402

78. 3-hydroxyacyl-CoA dehydratase (3-hydroxyoctanoyl-CoA) (ECOAH3), EC 4.2.1.17
   (S)-3-Hydroxyoctanoyl-CoA ⇌ H2O + trans-Oct-2-enoyl-CoA  (cytosol)
   Genes: Eggerthella_lenta_11C.CDS.402 or Eggerthella_lenta_11C.CDS.433 or Eggerthella_lenta_11C.CDS.402_CDS or Eggerthella_lenta_11C.CDS.965_CDS or Eggerthella_lenta_11C.CDS.965 or Eggerthella_lenta_11C.CDS.433_CDS

79. 3-hydroxyacyl-CoA dehydratase (3-hydroxydecanoyl-CoA) (ECOAH4), EC 4.2.1.17
   (S)-3-Hydroxydecanoyl-CoA ⇌ trans-Dec-2-enoyl-CoA + H2O  (cytosol)
   Genes: Eggerthella_lenta_11C.CDS.433_CDS or Eggerthella_lenta_11C.CDS.965_CDS or Eggerthella_lenta_11C.CDS.965 or Eggerthella_lenta_11C.CDS.402_CDS or Eggerthella_lenta_11C.CDS.402 or Eggerthella_lenta_11C.CDS.433

80. 3-hydroxyacyl-CoA dehydratase (3-hydroxydodecanoyl-CoA) (ECOAH5), EC 4.2.1.17
   (S)-3-Hydroxydodecanoyl-CoA ⇌ trans-Dodec-2-enoyl-CoA + H2O  (cytosol)
   Genes: Eggerthella_lenta_11C.CDS.433_CDS or Eggerthella_lenta_11C.CDS.965 or Eggerthella_lenta_11C.CDS.965_CDS or Eggerthella_lenta_11C.CDS.402_CDS or Eggerthella_lenta_11C.CDS.433 or Eggerthella_lenta_11C.CDS.402

81. 3-hydroxyacyl-CoA dehydratase (3-hydroxytetradecanoyl-CoA) (ECOAH6), EC 4.2.1.17
   (S)-3-Hydroxytetradecanoyl-CoA ⇌ H2O + trans-Tetradec-2-enoyl-CoA  (cytosol)
   Genes: Eggerthella_lenta_11C.CDS.402 or Eggerthella_lenta_11C.CDS.433 or Eggerthella_lenta_11C.CDS.402_CDS or Eggerthella_lenta_11C.CDS.965_CDS or Eggerthella_lenta_11C.CDS.965 or Eggerthella_lenta_11C.CDS.433_CDS

82. 3-hydroxyacyl-CoA dehydratase (3-hydroxyhexadecanoyl-CoA) (ECOAH7), EC 4.2.1.17
   (S)-3-Hydroxyhexadecanoyl-CoA ⇌ H2O + trans-Hexadec-2-enoyl-CoA  (cytosol)
   Genes: Eggerthella_lenta_11C.CDS.402 or Eggerthella_lenta_11C.CDS.433 or Eggerthella_lenta_11C.CDS.402_CDS or Eggerthella_lenta_11C.CDS.965_CDS or Eggerthella_lenta_11C.CDS.965 or Eggerthella_lenta_11C.CDS.433_CDS

83. 2-Methylprop-2-enoyl-CoA (2-Methylbut-2-enoyl-CoA) (ECOAH9), EC 4.2.1.17
   2-methylcrotonoyl-CoA(4-) + H2O ⇌ (2S,3S)-3-hydroxy-2-methylbutanoyl-CoA(4-)  (cytosol)
   Genes: Eggerthella_lenta_11C.CDS.433_CDS or Eggerthella_lenta_11C.CDS.965 or Eggerthella_lenta_11C.CDS.965_CDS or Eggerthella_lenta_11C.CDS.402_CDS or Eggerthella_lenta_11C.CDS.433 or Eggerthella_lenta_11C.CDS.402

84. Fatty-Acid- Coenzyme A Ligase (Tetradecanoate) (FACOAL140i), EC 6.2.1.3
   ATP + CoA + tetradecanoate (n-C14:0) → AMP + Diphosphate + Tetradecanoyl-CoA (n-C14:0CoA)  (cytosol)
   Genes: Eggerthella_lenta_11C.CDS.992_CDS or Eggerthella_lenta_11C.CDS.992 or Eggerthella_lenta_11C.CDS.3265_CDS or Eggerthella_lenta_11C.CDS.434 or Eggerthella_lenta_11C.CDS.966 or Eggerthella_lenta_11C.CDS.434_CDS or Eggerthella_lenta_11C.CDS.2172 or Eggerthella_lenta_11C.CDS.966_CDS or Eggerthella_lenta_11C.CDS.2172_CDS or Eggerthella_lenta_11C.CDS.3265

85. C160 Fatty Acid Activation (FACOAL160i), EC 6.2.1.3
   ATP + CoA + Hexadecanoate (n-C16:0) → AMP + Palmitoyl-CoA (n-C16:0CoA) + Diphosphate  (cytosol)
   Genes: Eggerthella_lenta_11C.CDS.3265 or Eggerthella_lenta_11C.CDS.966_CDS or Eggerthella_lenta_11C.CDS.2172_CDS or Eggerthella_lenta_11C.CDS.2172 or Eggerthella_lenta_11C.CDS.434_CDS or Eggerthella_lenta_11C.CDS.966 or Eggerthella_lenta_11C.CDS.434 or Eggerthella_lenta_11C.CDS.992_CDS or Eggerthella_lenta_11C.CDS.3265_CDS or Eggerthella_lenta_11C.CDS.992

86. Fatty-Acid- Coenzyme A Ligase (Hexadecenoate) (FACOAL161)
   ATP + CoA + Hexadecenoate (n-C16:1) ⇌ AMP + Hexadecenoyl-CoA (n-C16:1CoA) + Diphosphate  (cytosol)
   Genes: Eggerthella_lenta_11C.CDS.3265 or Eggerthella_lenta_11C.CDS.966_CDS or Eggerthella_lenta_11C.CDS.2172_CDS or Eggerthella_lenta_11C.CDS.2172 or Eggerthella_lenta_11C.CDS.434_CDS or Eggerthella_lenta_11C.CDS.966 or Eggerthella_lenta_11C.CDS.434 or Eggerthella_lenta_11C.CDS.3265_CDS or Eggerthella_lenta_11C.CDS.992 or Eggerthella_lenta_11C.CDS.992_CDS

87. C180 Fatty Acid Activation (FACOAL180i), EC 6.2.1.3
   ATP + CoA + octadecanoate (n-C18:0) → AMP + Diphosphate + Stearoyl-CoA (n-C18:0CoA)  (cytosol)
   Genes: Eggerthella_lenta_11C.CDS.966 or Eggerthella_lenta_11C.CDS.434 or Eggerthella_lenta_11C.CDS.3265_CDS or Eggerthella_lenta_11C.CDS.992 or Eggerthella_lenta_11C.CDS.992_CDS or Eggerthella_lenta_11C.CDS.3265 or Eggerthella_lenta_11C.CDS.966_CDS or Eggerthella_lenta_11C.CDS.2172_CDS or Eggerthella_lenta_11C.CDS.2172 or Eggerthella_lenta_11C.CDS.434_CDS

88. C181 Fatty Acid Activation (FACOAL181i), EC 6.2.1.3
   ATP + CoA + octadecenoate (n-C18:1) → AMP + Octadecenoyl-CoA (n-C18:1CoA) + Diphosphate  (cytosol)
   Genes: Eggerthella_lenta_11C.CDS.2172 or Eggerthella_lenta_11C.CDS.434_CDS or Eggerthella_lenta_11C.CDS.3265 or Eggerthella_lenta_11C.CDS.966_CDS or Eggerthella_lenta_11C.CDS.2172_CDS or Eggerthella_lenta_11C.CDS.3265_CDS or Eggerthella_lenta_11C.CDS.992 or Eggerthella_lenta_11C.CDS.992_CDS or Eggerthella_lenta_11C.CDS.966 or Eggerthella_lenta_11C.CDS.434

89. fatty-acid--CoA ligase (ANTEISO15) (FACOALAI15), EC 6.2.1.3
   ATP + CoA + Fatty acid (Anteiso-C15:0) ⇌ fa4coa,Anteiso-C15:0 CoA Anteisopentadecanoyl-CoA + AMP + Diphosphate  (cytosol)
   Genes: Eggerthella_lenta_11C.CDS.966 or Eggerthella_lenta_11C.CDS.434 or Eggerthella_lenta_11C.CDS.992 or Eggerthella_lenta_11C.CDS.3265_CDS or Eggerthella_lenta_11C.CDS.992_CDS or Eggerthella_lenta_11C.CDS.3265 or Eggerthella_lenta_11C.CDS.966_CDS or Eggerthella_lenta_11C.CDS.2172_CDS or Eggerthella_lenta_11C.CDS.2172 or Eggerthella_lenta_11C.CDS.434_CDS

90. fatty-acid--CoA ligase (ANTEISO17) (FACOALAI17), EC 6.2.1.3
   ATP + CoA + Fatty acid (Anteiso-C17:0) ⇌ fa12coa,Anteiso-C17:0 CoA Anteisoheptadecanoyl-CoA + AMP + Diphosphate  (cytosol)
   Genes: Eggerthella_lenta_11C.CDS.992_CDS or Eggerthella_lenta_11C.CDS.992 or Eggerthella_lenta_11C.CDS.3265_CDS or Eggerthella_lenta_11C.CDS.434 or Eggerthella_lenta_11C.CDS.966 or Eggerthella_lenta_11C.CDS.434_CDS or Eggerthella_lenta_11C.CDS.2172 or Eggerthella_lenta_11C.CDS.966_CDS or Eggerthella_lenta_11C.CDS.2172_CDS or Eggerthella_lenta_11C.CDS.3265

91. fatty-acid--CoA ligase (ISO14) (FACOALI14), EC 6.2.1.3
   ATP + CoA + Fatty acid (Iso-C14:0) ⇌ AMP + fa1coa,Iso-C14:0 CoA Isotetradecanoyl-CoA + Diphosphate  (cytosol)
   Genes: Eggerthella_lenta_11C.CDS.966_CDS or Eggerthella_lenta_11C.CDS.2172_CDS or Eggerthella_lenta_11C.CDS.3265 or Eggerthella_lenta_11C.CDS.434_CDS or Eggerthella_lenta_11C.CDS.2172 or Eggerthella_lenta_11C.CDS.434 or Eggerthella_lenta_11C.CDS.966 or Eggerthella_lenta_11C.CDS.3265_CDS or Eggerthella_lenta_11C.CDS.992 or Eggerthella_lenta_11C.CDS.992_CDS

92. fatty-acid--CoA ligase (ISO15) (FACOALI15), EC 6.2.1.3
   ATP + CoA + Fatty acid (Iso-C15:0) ⇌ AMP + fa3coa,Iso-C15:0 CoA Isopentadecanoyl-CoA + Diphosphate  (cytosol)
   Genes: Eggerthella_lenta_11C.CDS.434_CDS or Eggerthella_lenta_11C.CDS.2172 or Eggerthella_lenta_11C.CDS.2172_CDS or Eggerthella_lenta_11C.CDS.966_CDS or Eggerthella_lenta_11C.CDS.3265 or Eggerthella_lenta_11C.CDS.992_CDS or Eggerthella_lenta_11C.CDS.992 or Eggerthella_lenta_11C.CDS.3265_CDS or Eggerthella_lenta_11C.CDS.434 or Eggerthella_lenta_11C.CDS.966

93. fatty-acid--CoA ligase (ISO16) (FACOALI16), EC 6.2.1.3
   ATP + CoA + Fatty acid (iso-C16:0) ⇌ AMP + fa6coa,Iso-C16:0 CoA Isohexadecanoyl-CoA + Diphosphate  (cytosol)
   Genes: Eggerthella_lenta_11C.CDS.966_CDS or Eggerthella_lenta_11C.CDS.2172_CDS or Eggerthella_lenta_11C.CDS.3265 or Eggerthella_lenta_11C.CDS.434_CDS or Eggerthella_lenta_11C.CDS.2172 or Eggerthella_lenta_11C.CDS.434 or Eggerthella_lenta_11C.CDS.966 or Eggerthella_lenta_11C.CDS.992_CDS or Eggerthella_lenta_11C.CDS.3265_CDS or Eggerthella_lenta_11C.CDS.992

94. fatty-acid--CoA ligase (ISO17) (FACOALI17), EC 6.2.1.3
   ATP + CoA + Fatty acid (Iso-C17:0) ⇌ AMP + fa11coa, Iso-C17:0 CoA Isoheptadecanoyl-CoA + Diphosphate  (cytosol)
   Genes: Eggerthella_lenta_11C.CDS.2172_CDS or Eggerthella_lenta_11C.CDS.966_CDS or Eggerthella_lenta_11C.CDS.3265 or Eggerthella_lenta_11C.CDS.434_CDS or Eggerthella_lenta_11C.CDS.2172 or Eggerthella_lenta_11C.CDS.434 or Eggerthella_lenta_11C.CDS.966 or Eggerthella_lenta_11C.CDS.3265_CDS or Eggerthella_lenta_11C.CDS.992 or Eggerthella_lenta_11C.CDS.992_CDS

95. beta-ketoacyl-ACP synthase (KAS14), EC 2.3.1.41
   Acetyl-ACP + H+ + Malonyl-[acyl-carrier protein] → acyl carrier protein + Acetoacetyl-ACP + CO2  (cytosol)
   Genes: ((Eggerthella_lenta_11C.CDS.1721_CDS or Eggerthella_lenta_11C.CDS.1721) and (Eggerthella_lenta_11C.CDS.957_CDS or Eggerthella_lenta_11C.CDS.957)) or (Eggerthella_lenta_11C.CDS.2079_CDS or Eggerthella_lenta_11C.CDS.2079)

96. 3-oxoacyl-[acyl-carrier-protein] reductase (n-C4:0) (3OAR40), EC 1.1.1.100
   Acetoacetyl-ACP + H+ + NADPH ⇌ (3R)-3-Hydroxyacyl-[acyl-carrier protein] + NADP+  (cytosol)
   Genes: Eggerthella_lenta_11C.CDS.2736 or Eggerthella_lenta_11C.CDS.2736_CDS or Eggerthella_lenta_11C.CDS.1534 or Eggerthella_lenta_11C.CDS.1534_CDS or Eggerthella_lenta_11C.CDS.1722_CDS or Eggerthella_lenta_11C.CDS.1722

Genes: Eggerthella_lenta_11C.CDS.2736, Eggerthella_lenta_11C.CDS.2736_CDS, Eggerthella_lenta_11C.CDS.1534, Eggerthella_lenta_11C.CDS.1722_CDS, Eggerthella_lenta_11C.CDS.1534_CDS, Eggerthella_lenta_11C.CDS.1722, Eggerthella_lenta_11C.CDS.957, Eggerthella_lenta_11C.CDS.957_CDS, Eggerthella_lenta_11C.CDS.1721_CDS, Eggerthella_lenta_11C.CDS.1721, Eggerthella_lenta_11C.CDS.2079_CDS, Eggerthella_lenta_11C.CDS.2079, Eggerthella_lenta_11C.CDS.402_CDS, Eggerthella_lenta_11C.CDS.402, Eggerthella_lenta_11C.CDS.433, Eggerthella_lenta_11C.CDS.433_CDS, Eggerthella_lenta_11C.CDS.965_CDS, Eggerthella_lenta_11C.CDS.965, Eggerthella_lenta_11C.CDS.3264, Eggerthella_lenta_11C.CDS.3264_CDS, Eggerthella_lenta_11C.CDS.992_CDS, Eggerthella_lenta_11C.CDS.992, Eggerthella_lenta_11C.CDS.3265_CDS, Eggerthella_lenta_11C.CDS.434, Eggerthella_lenta_11C.CDS.966, Eggerthella_lenta_11C.CDS.434_CDS, Eggerthella_lenta_11C.CDS.2172, Eggerthella_lenta_11C.CDS.966_CDS, Eggerthella_lenta_11C.CDS.2172_CDS, Eggerthella_lenta_11C.CDS.3265